Organism: Populus trichocarpa
Source: PlantGSEA

Genes (1):
Potri.013G142100

Gene set: KEGG_PHOTOSYSTEM_II_PSBM_PROTEIN
photosystem II PsbM protein
